Multi-process regulation > Rop-GTPase regulatory system > ROP GTPase effector activities
Brassica oleracea, MapMan bin assignment (PLAZA 5.0)

Identifier: 27.4.5
Parent bin: Multi-process regulation > Rop-GTPase regulatory system
Child terms with annotated genes: Multi-process regulation > Rop-GTPase regulatory system > ROP GTPase effector activities > GTPase effector (RIP) (10); Multi-process regulation > Rop-GTPase regulatory system > ROP GTPase effector activities > GTPase effector (RIC) (22); Multi-process regulation > Rop-GTPase regulatory system > ROP GTPase effector activities > GTPase effector (BDR) (15)

Multi-process regulation > Rop-GTPase regulatory system > ROP GTPase effector activities > GTPase effector (RIP) (10):
- BolC2t07278H
- BolC3t13763H
- BolC3t14793H
- BolC4t22680H
- BolC5t30258H
- BolC6t38209H
- BolC8t49398H
- BolC8t50473H
- BolC8t51952H
- BolC9t58138H

Multi-process regulation > Rop-GTPase regulatory system > ROP GTPase effector activities > GTPase effector (RIC) (22):
- BolC1t01528H
- BolC1t03858H
- BolC1t04000H
- BolC2t06757H
- BolC3t19663H
- BolC4t23133H
- BolC4t24321H
- BolC4t27776H
- BolC5t29008H
- BolC5t31327H
- BolC7t40505H
- BolC7t41900H
- BolC7t42288H
- BolC7t45635H
- BolC8t46916H
- BolC8t51783H
- BolC8t52753H
- BolC8t52781H
- BolC9t54434H
- BolC9t54928H
- BolC9t56132H
- BolC9t58899H

Multi-process regulation > Rop-GTPase regulatory system > ROP GTPase effector activities > GTPase effector (BDR) (15):
- BolC4t25112H
- BolC3t12865H
- BolC6t40349H
- BolC5t33275H
- BolC6t37486H
- BolC8t47173H
- BolC7t43038H
- BolC2t09262H
- BolC9t59863H
- BolC3t19697H
- BolC1t04426H
- BolC7t42265H
- BolC2t12542H
- BolC6t38402H
- BolC8t50726H
